TMF1: predicted functional interactions
Reactome functional interaction network. Organism: Homo sapiens.

- TMF1 has a predicted functional interaction (classifier score) with FER (0.91), HDAC1 (0.89), WWOX (0.89).